L-homocysteine biosynthesis in Sporisorium reilianum SRZ2

Class: Amino-acid biosynthesis. Proteins placed by automatic annotation (unreviewed entries).

Sub-pathway: L-homocysteine from S-adenosyl-L-homocysteine
Step 1 of 1: adenosylhomocysteinase (EC 3.13.2.1). Genes: sr11205 (E6ZM83)
  S-adenosyl-L-homocysteine + H2O = L-homocysteine + adenosine [RHEA:21708]
